Pathway: Biosynthesis of various plant secondary metabolites - Fuscovulum ytuae
KEGG pathway fyt00999
Organism: Fuscovulum ytuae (Prokaryotes > Bacteria > Alphaproteobacteria > Fuscovulum)
The steps and any description are KEGG's general ones. This genome's genes are matched to them by orthology.
Only part of this genome's gene assignments is listed here.
Class: Metabolism > Biosynthesis of other secondary metabolites

Reactions
L-Methionine => S-Adenosyl-L-methionine. Orthophosphate + Diphosphate + S-Adenosyl-L-methionine <=> ATP + L-Methionine + H2O (R00177, EC 2.5.1.6). Catalysed by S-adenosylmethionine synthetase: metK (QF092_16440).
cis-beta-D-Glucosyl-2-hydroxycinnamate => cis-2-Hydroxycinnamate. cis-beta-D-Glucosyl-2-hydroxycinnamate + H2O <=> cis-2-Hydroxycinnamate + D-Glucose (R04998, EC 3.2.1.21). Catalysed by beta-glucosidase: QF092_03805.
3-Dehydroshikimate => 3,5-Dehydroshikimate. 3-Dehydroshikimate + NADP+ <=> 3,5-Dehydroshikimate + NADPH + H+ (R12885, EC 1.1.1.25). Catalysed by shikimate dehydrogenase: QF092_12975.
